Organism: Marinobacter salinexigens. Proteins placed by automatic annotation (unreviewed entries).

Member: cytochrome-c oxidase (EC 7.1.1.9). Genes: ctaD (FWJ25_08050, A0A5B0VJS5), ccoN (FWJ25_06080, A0A5B0VJW3)
  4 Fe(II)-[cytochrome c] + O2 + 8 H(+)(in) = 4 Fe(III)-[cytochrome c] + 2 H2O + 4 H(+)(out) [RHEA:11436]
Other members. Genes: ccoP (FWJ25_06065, A0A5B0VLS3)

Pathway: oxidative phosphorylation (energy metabolism) in Marinobacter salinexigens.
